Carbohydrate metabolism > oxidative pentose phosphate pathway > oxidative phase > 6-phosphogluconolactonase
Galdieria sulphuraria, MapMan bin assignment (Mercator4 X4, Ensembl Plants 39)

Identifier: 3.10.1.2
Parent bin: Carbohydrate metabolism > oxidative pentose phosphate pathway > oxidative phase

Genes assigned to this bin (1):
- Gasu_43900 (6-phosphogluconolactonase)
